L-phenylalanine degradation in Pseudoduganella armeniaca

Class: Amino-acid degradation. Proteins placed by automatic annotation (unreviewed entries).

Sub-pathway: acetoacetate and fumarate from L-phenylalanine
Step 4 of 6: homogentisate 1,2-dioxygenase (EC 1.13.11.5). Genes: hmgA (C9I28_16560, A0A2R4CBQ9)
  homogentisate + O2 = 4-maleylacetoacetate + H(+) [RHEA:15449]
